KBase model GCF_001477655.1: genome-scale metabolic model of Methanobrevibacter millerae

The model has 735 reactions, 787 metabolites and 352 genes. Metabolites by compartment: cytosol 736, extracellular space 51.
The model file names no subsystems; reactions are grouped by the subsystem or pathway that their identifiers have in BiGG, VMH, KEGG or MetaCyc, so a group may be only a fragment of its pathway.

Subsystems (reactions, genes):
- Reactions with no subsystem: 163, 67
- Exchange and demand reactions: 52, 0
- Transport: 36, 14
- Pyrimidine metabolism: 28, 21
- Porphyrin and chlorophyll metabolism: 28, 16
- Glycerophospholipid metabolism: 28, 3
- Purine metabolism: 27, 20
- Phenylalanine, tyrosine and tryptophan biosynthesis: 19, 17
- Lipopolysaccharide biosynthesis: 18, 0
- Fatty acid biosynthesis: 15, 5
- Glycine, serine and threonine metabolism: 13, 10
- Methane metabolism: 12, 27
- Ubiquinone and other terpenoid-quinone biosynthesis: 12, 5
- Cysteine and methionine metabolism: 11, 13
- Pantothenate and CoA biosynthesis: 11, 8
- Arginine and proline metabolism: 11, 7
- Terpenoid backbone biosynthesis: 11, 4
- Amino sugar and nucleotide sugar metabolism: 11, 8
- Histidine metabolism: 10, 10
- Nicotinate and nicotinamide metabolism: 10, 8
- Glycolysis / Gluconeogenesis: 10, 9
- Folate biosynthesis: 10, 3
- Lipopolysaccharide Biosynthesis / Recycling: 10, 0
- Riboflavin metabolism: 9, 4
- Alanine, aspartate and glutamate metabolism: 8, 13
- Valine, leucine and isoleucine biosynthesis: 8, 8
- Peptidoglycan biosynthesis: 7, 5
- Lysine biosynthesis: 7, 3
- Transport, Inner Membrane: 7, 5
- Vitamin B6 metabolism: 7, 2
- Thiamine metabolism: 6, 4
- Streptomycin biosynthesis: 5, 4
- Inorganic Ion Transport and Metabolism: 5, 5
- Citrate cycle (TCA cycle): 5, 8
- Cofactor and Prosthetic Group Biosynthesis: 5, 2
- Glutathione metabolism: 4, 4
- Fatty Acid Degradation: 4, 1
- Glyoxylate and dicarboxylate metabolism: 4, 6
- Pentose phosphate pathway: 4, 3
- Pentose and glucuronate interconversions: 3, 3
- Transport, extracellular: 3, 1
- Valine, leucine and isoleucine degradation: 3, 1
- D-Glutamine and D-glutamate metabolism: 3, 1
- Oxidative Phosphorylation: 2, 3
- Phenylalanine metabolism: 2, 3
- Transport, Vacuolar: 2, 1
- Fructose and mannose metabolism: 2, 2
- Inositol phosphate metabolism: 2, 1
- Aminobenzoate degradation: 2, 2
- Pyruvate metabolism: 2, 2
- superpathway of chorismate metabolism: 2, 1
- Lysine degradation: 2, 1
- Galactose metabolism: 2, 3
- Citric Acid Cycle: 2, 2
- adenosylcobalamin biosynthesis II (aerobic): 2, 1
- Benzoate degradation: 2, 3
- long-chain fatty acid activation: 2, 2
- Caffeine metabolism: 2, 0
- One carbon pool by folate: 2, 0
- Cell Envelope Biosynthesis: 2, 0
- Lipid A-core biosynthesis (E. coli K-12): 2, 0
- (aminomethyl)phosphonate degradation: 1, 1
- Cysteine Metabolism: 1, 2
- Purine and Pyrimidine Biosynthesis: 1, 2
- Peptidoglycan Metabolism: 1, 2
- Synthesis and degradation of ketone bodies: 1, 1
- Alternate Carbon Metabolism: 1, 3
- Nitrogen metabolism: 1, 2
- Oxidoreduction of electron transfer metabolites: 1, 1
- Butanoate metabolism: 1, 2
- enterobacterial common antigen biosynthesis: 1, 1
- aerobic respiration I (cytochrome c): 1, 2
- Fatty acid elongation: 1, 1
- Central Metabolism: 1, 3
- Carbon fixation pathways in prokaryotes: 1, 2
- Channel-type facilitator: 1, 2
- Styrene degradation: 1, 1
- superpathway of histidine, purine, and pyrimidine biosynthesis: 1, 2
- Tryptophan metabolism: 1, 1
- Fatty acid activation: 1, 2
- superpathway of purine nucleotides de novo biosynthesis II: 1, 0
- Chloroalkane and chloroalkene degradation: 1, 0
- L-leucine degradation I: 1, 0
- Fatty acid synthesis: 1, 0
- Fatty Acid Metabolism: 1, 0
- Taurine and hypotaurine metabolism: 1, 0
- beta-Alanine metabolism: 1, 0
- superpathway of (Kdo)2-lipid A biosynthesis: 1, 0
- Toluene degradation: 1, 0
- D-Alanine metabolism: 1, 0
- L-isoleucine degradation I: 1, 0
- Pyridoxine Metabolism: 1, 0
- Nucleotide Metabolism: 1, 0
- Valine, leucine, and isoleucine metabolism: 1, 0
- L-lysine biosynthesis I: 1, 0
- Carbon fixation in photosynthetic organisms: 1, 0
- Teichoic acid biosynthesis: 1, 0

Biomass reaction GramNegativeBiomass auto biomass: 35.5403 H2O + 40.1102 ATP + 0.00309647 NAD + 0.00309647 NADP + 0.00309647 CoA + 0.00309647 FAD + 0.00309647 Pyridoxal phosphate + 0.00309647 S-Adenosyl-L-methionine + 0.219088 L-Glutamate + 0.00309647 Heme + 0.00309647 Mn2+ + 0.50987 Glycine + 0.00309647 Zn2+ + 0.427934 L-Alanine + 0.135407 GTP + 0.285438 L-Lysine + 0.200831 L-Aspartate + 0.00309647 GSH + 0.00309647 Sulfate + 0.246697 L-Arginine + 0.0841036 CTP + 0.219088 L-Glutamine + 0.179456 L-Serine + 0.00309647 TPP + 0.00309647 Cu2+ + 0.127801 L-Methionine + 0.0908319 UTP + 0.00309647 Ca2+ + 0.0472019 L-Tryptophan + 0.154519 L-Phenylalanine + 0.120677 L-Tyrosine + 0.0761465 L-Cysteine + 0.00309647 Tetrahydrofolate + 0.00309647 Cl- + 0.375389 L-Leucine + 0.0218563 dATP + 0.00309647 Putrescine + 0.0792636 L-Histidine + 0.184355 L-Proline + 0.200831 L-Asparagine + 0.00309647 Co2+ + 0.352233 L-Valine + 0.211073 L-Threonine + 0.00309647 Calomide + 0.00309647 10-Formyltetrahydrofolate + 0.00309647 K+ + 0.00309647 Riboflavin + 0.0101911 dGTP + 0.00309647 Mg + 0.00309647 Spermidine + 0.241799 L-Isoleucine + 0.00309647 5-Methyltetrahydrofolate + 0.0101911 dCTP + 0.0218563 TTP + 0.00309647 Siroheme + 0.0250106 Bactoprenyl diphosphate + 0.00309647 Fe2+ + 0.00309647 fe3 + 0.00309647 ACP + 0.00309647 2-Demethylmenaquinone 8 + 0.0250106 core oligosaccharide lipid A + 0.00309647 Menaquinone 8 + 0.010648 phosphatidylethanolamine dioctadecanoyl + 0.010648 Phosphatidylglycerol dioctadecanoyl + 0.00309647 Ubiquinone-8 + 0.0250106 Peptidoglycan polymer (n subunits) + 0.010648 Diisoheptadecanoylphosphatidylethanolamine + 0.010648 Dianteisoheptadecanoylphosphatidylethanolamine + 0.010648 Diisoheptadecanoylphosphatidylglycerol + 0.010648 Dianteisoheptadecanoylphosphatidylglycerol + 0.010648 Stearoylcardiolipin (B. subtilis) + 0.010648 Isoheptadecanoylcardiolipin (B. subtilis) + 0.010648 Anteisoheptadecanoylcardiolipin (B. subtilis) + Protein biosynthesis + DNA replication + RNA transcription => 40 ADP + 39.9969 Phosphate + 0.484613 PPi + 40 H+ + 0.00309647 Dimethylbenzimidazole + 0.00309647 Cobinamide + Biomass + 0.00309647 apo-ACP + 0.0250106 Peptidoglycan polymer (n-1 subunits)